A KEGG organism pathway
Organism: Sarcophilus harrisii (Tasmanian devil) (Eukaryotes > Animals > Mammals > other Metatheria)
Derived from the reference map by orthology, which does not show that the pathway is active here.

[Reaction sequence 1]
1. trans,trans-Farnesyl diphosphate => Presqualene diphosphate. 2 trans,trans-Farnesyl diphosphate <=> Diphosphate + Presqualene diphosphate (R00702, EC 2.5.1.21). Catalysed by farnesyl-diphosphate farnesyltransferase: FDFT1 (100920775).
2. Presqualene diphosphate => Squalene. Presqualene diphosphate + NADPH + H+ <=> Diphosphate + Squalene + NADP+ (R02872, EC 2.5.1.21). Catalysed by farnesyl-diphosphate farnesyltransferase: FDFT1.
3. Squalene => (S)-2,3-Epoxysqualene. Squalene + Oxygen + [Reduced NADPH---hemoprotein reductase] <=> (S)-2,3-Epoxysqualene + [Oxidized NADPH---hemoprotein reductase] + H2O (R02874, EC 1.14.14.17). Catalysed by squalene monooxygenase: SQLE (100918180).
4. (S)-2,3-Epoxysqualene <=> Lanosterol (R03199, EC 5.4.99.7). Catalysed by lanosterol synthase: LSS (100933933).
5. Lanosterol => 4,4-Dimethyl-5alpha-cholesta-8,14,24-trien-3beta-ol. Lanosterol + 3 [Reduced NADPH---hemoprotein reductase] + 3 Oxygen <=> 4,4-Dimethyl-5alpha-cholesta-8,14,24-trien-3beta-ol + Formate + 3 [Oxidized NADPH---hemoprotein reductase] + 4 H2O (R05640, EC 1.14.14.154). Catalysed by sterol 14alpha-demethylase: 100916047.
6. 4,4-Dimethyl-5alpha-cholesta-8,14,24-trien-3beta-ol => 14-Demethyllanosterol. 14-Demethyllanosterol + NADP+ <=> 4,4-Dimethyl-5alpha-cholesta-8,14,24-trien-3beta-ol + NADPH + H+ (R05639, EC 1.3.1.70). Catalysed by Delta14-sterol reductase: TM7SF2 (100935000); Delta14-sterol reductase (lamin-B receptor): LBR (100924570).
7. 14-Demethyllanosterol => 4alpha-Methylzymosterol-4-carboxylate. 14-Demethyllanosterol + 6 Ferrocytochrome b5 + 3 Oxygen + 6 H+ <=> 4alpha-Methylzymosterol-4-carboxylate + 6 Ferricytochrome b5 + 4 H2O (R07509, EC 1.14.18.9). Catalysed by methylsterol monooxygenase: MSMO1 (100927294).
8. 4alpha-Methylzymosterol-4-carboxylate => 3-Keto-4-methylzymosterol. 4alpha-Methylzymosterol-4-carboxylate + NADP+ <=> 3-Keto-4-methylzymosterol + NADPH + H+ + CO2 (R07494, EC 1.1.1.170). Catalysed by sterol-4alpha-carboxylate 3-dehydrogenase (decarboxylating): NSDHL (100914940).
9. 3-Keto-4-methylzymosterol => 4alpha-Methylzymosterol. 3-Keto-4-methylzymosterol + NADPH + H+ <=> 4alpha-Methylzymosterol + NADP+ (R07495, EC 1.1.1.270). Catalysed by 17beta-estradiol 17-dehydrogenase / 3beta-hydroxysteroid 3-dehydrogenase: HSD17B7 (100926227).
10. 4alpha-Methylzymosterol => 4alpha-Carboxy-5alpha-cholesta-8,24-dien-3beta-ol. 4alpha-Methylzymosterol + 6 Ferrocytochrome b5 + 3 Oxygen + 6 H+ <=> 4alpha-Carboxy-5alpha-cholesta-8,24-dien-3beta-ol + 6 Ferricytochrome b5 + 4 H2O (R12403, EC 1.14.18.9). Catalysed by methylsterol monooxygenase: MSMO1.
11. 4alpha-Carboxy-5alpha-cholesta-8,24-dien-3beta-ol => Zymosterone. 4alpha-Carboxy-5alpha-cholesta-8,24-dien-3beta-ol + NADP+ <=> Zymosterone + NADPH + H+ + CO2 (R12404, EC 1.1.1.170). Catalysed by sterol-4alpha-carboxylate 3-dehydrogenase (decarboxylating): NSDHL.
12. Zymosterone => Zymosterol. Zymosterone + NADPH + H+ <=> Zymosterol + NADP+ (R12405, EC 1.1.1.270). Catalysed by 17beta-estradiol 17-dehydrogenase / 3beta-hydroxysteroid 3-dehydrogenase: HSD17B7.
13. Zymosterol <=> 5alpha-Cholest-8-en-3beta-ol. Zymosterol + NADPH + H+ <=> 5alpha-Cholest-8-en-3beta-ol + NADP+ (R07498, EC 1.3.1.72). Catalysed by Delta24-sterol reductase: DHCR24 (100923525).
14. 5alpha-Cholest-8-en-3beta-ol => Lathosterol. Lathosterol <=> 5alpha-Cholest-8-en-3beta-ol (R03353, EC 5.3.3.5). Catalysed by cholestenol Delta-isomerase: EBP (100933447).
15. Lathosterol => 7-Dehydrocholesterol. Lathosterol + 2 Ferrocytochrome b5 + Oxygen + 2 H+ <=> 7-Dehydrocholesterol + 2 Ferricytochrome b5 + 2 H2O (R07215, EC 1.14.19.20). Catalysed by Delta7-sterol 5-desaturase: SC5D (100932949), 116419258.
16. 7-Dehydrocholesterol => Cholesterol. Cholesterol + NAD+ <=> 7-Dehydrocholesterol + NADH + H+ (R01451, EC 1.3.1.21). Catalysed by 7-dehydrocholesterol reductase: DHCR7 (111721517). Alternatively: Cholesterol + NADP+ <=> 7-Dehydrocholesterol + NADPH + H+ (R01456, EC 1.3.1.21). Catalysed by 7-dehydrocholesterol reductase: DHCR7.

[Reaction sequence 2]
1. 7-Dehydrocholesterol => Vitamin D3. 7-Dehydrocholesterol + hn <=> Vitamin D3 (R03311). Non-enzymatic.
2. Vitamin D3 => Calcidiol. Calcidiol + [Oxidized NADPH---hemoprotein reductase] + H2O <=> Vitamin D3 + [Reduced NADPH---hemoprotein reductase] + Oxygen (R03611, EC 1.14.14.24). Catalysed by vitamin D 25-hydroxylase: 100934288.
3. Calcidiol => Calcitriol. Calcidiol + 2 Reduced adrenal ferredoxin + 2 H+ + Oxygen <=> Calcitriol + Oxidized adrenal ferredoxin + H2O (R03610, EC 1.14.15.18). Catalysed by calcidiol 1-monooxygenase (25-hydroxyvitamin D3 1alpha-hydroxylase): 100913970.

[Further reactions]
* Obtusifoliol => 4alpha-Methyl-5alpha-ergosta-8,14,24(28)-trien-3beta-ol. Obtusifoliol + 3 [Reduced NADPH---hemoprotein reductase] + 3 Oxygen <=> 4alpha-Methyl-5alpha-ergosta-8,14,24(28)-trien-3beta-ol + Formate + 3 [Oxidized NADPH---hemoprotein reductase] + 4 H2O (R05731, EC 1.14.14.154). Catalysed by sterol 14alpha-demethylase: 100916047.
* 4alpha-Methyl-5alpha-ergosta-8,14,24(28)-trien-3beta-ol => 4alpha-Methylfecosterol. 4alpha-Methyl-5alpha-ergosta-8,14,24(28)-trien-3beta-ol + NADPH + H+ <=> 4alpha-Methylfecosterol + NADP+ (R07483, EC 1.3.1.70). Catalysed by Delta14-sterol reductase: TM7SF2.
* 4alpha-Methylfecosterol <=> 24-Methylenelophenol (R07484, EC 5.3.3.5). Catalysed by cholestenol Delta-isomerase: EBP.
* Delta7-Avenasterol => 5-Dehydroavenasterol. Delta7-Avenasterol + 2 Ferrocytochrome b5 + Oxygen + 2 H+ <=> 5-Dehydroavenasterol + 2 Ferricytochrome b5 + 2 H2O (R07486, EC 1.14.19.20). Catalysed by Delta7-sterol 5-desaturase: SC5D, 116419258.
* 5-Dehydroavenasterol <=> Isofucosterol (R07487, EC 1.3.1.21). Catalysed by 7-dehydrocholesterol reductase: DHCR7.
* Isofucosterol => beta-Sitosterol. Isofucosterol + NADPH + H+ <=> beta-Sitosterol + NADP+ (R07488, EC 1.3.1.-). Catalysed by Delta24-sterol reductase: DHCR24.
* Episterol => 5-Dehydroepisterol. Episterol + 2 Ferrocytochrome b5 + Oxygen + 2 H+ <=> 5-Dehydroepisterol + 2 Ferricytochrome b5 + 2 H2O (R07491, EC 1.14.19.20). Catalysed by Delta7-sterol 5-desaturase: SC5D, 116419258.
* 5-Dehydroepisterol <=> 24-Methylenecholesterol (R07492, EC 1.3.1.21). Catalysed by 7-dehydrocholesterol reductase: DHCR7.
* 24-Methylenecholesterol => Campesterol. 24-Methylenecholesterol + NADPH + H+ <=> Campesterol + NADP+ (R07493, EC 1.3.1.-). Catalysed by Delta24-sterol reductase: DHCR24.
* Episterol => 5,7,24(28)-Ergostatrienol. Episterol + 2 Ferrocytochrome b5 + Oxygen + 2 H+ <=> 5,7,24(28)-Ergostatrienol + 2 Ferricytochrome b5 + 2 H2O (R07505). Catalysed by Delta7-sterol 5-desaturase: SC5D, 116419258.
* 24-Methylenecholesterol => 24-epi-Campesterol. 24-Methylenecholesterol + NADPH + H+ <=> 24-epi-Campesterol + NADP+ (R11096, EC 1.3.1.-). Catalysed by Delta24-sterol reductase: DHCR24.
* Lanosterol <=> 24,25-Dihydrolanosterol. Lanosterol + NADPH + H+ <=> 24,25-Dihydrolanosterol + NADP+ (R03689, EC 1.3.1.72). Catalysed by Delta24-sterol reductase: DHCR24.
* Lanosterol => 4,4-Dimethyl-5alpha-cholesta-8,14,24-trien-3beta-ol. Lanosterol + 6 Reduced ferredoxin + 6 H+ + 3 Oxygen <=> 4,4-Dimethyl-5alpha-cholesta-8,14,24-trien-3beta-ol + Formate + 6 Oxidized ferredoxin + 4 H2O (R12323, EC 1.14.15.36). Catalysed by sterol 14alpha-demethylase: 100916047.
* 14-Demethyllanosterol <=> 4,4-Dimethyl-5alpha-cholesta-8-en-3beta-ol. 14-Demethyllanosterol + NADPH + H+ <=> 4,4-Dimethyl-5alpha-cholesta-8-en-3beta-ol + NADP+ (R07499, EC 1.3.1.72). Catalysed by Delta24-sterol reductase: DHCR24.
* Zymosterol <=> 5alpha-Cholesta-7,24-dien-3beta-ol (R04804, EC 5.3.3.5). Catalysed by cholestenol Delta-isomerase: EBP.
* 7-Dehydrodesmosterol <=> 7-Dehydrocholesterol. 7-Dehydrodesmosterol + NADPH + H+ <=> 7-Dehydrocholesterol + NADP+ (R07507, EC 1.3.1.72). Catalysed by Delta24-sterol reductase: DHCR24.
* Lathosterol <=> 5alpha-Cholesta-7,24-dien-3beta-ol. Lathosterol + NADP+ <=> 5alpha-Cholesta-7,24-dien-3beta-ol + NADPH + H+ (R05703, EC 1.3.1.72). Catalysed by Delta24-sterol reductase: DHCR24.
* Cholesterol <=> Desmosterol. Cholesterol + NADP+ <=> Desmosterol + H+ + NADPH (R01457, EC 1.3.1.72). Catalysed by Delta24-sterol reductase: DHCR24.
* Cholesterol <=> Cholesterol ester. Acyl-CoA + Cholesterol <=> CoA + Cholesterol ester (R01461, EC 2.3.1.26). Catalysed by sterol O-acyltransferase: SOAT1 (100920315), SOAT2 (100933677).
* Cholesterol ester => Cholesterol. Cholesterol ester + H2O <=> Cholesterol + Fatty acid (R01462, EC 3.1.1.13). Catalysed by lysosomal acid lipase/cholesteryl ester hydrolase: LIPA (100930405); bile salt-stimulated lipase: CEL (100918682).
* Calcidiol => Secalciferol. Calcidiol + 2 Reduced adrenal ferredoxin + 2 H+ + Oxygen <=> Secalciferol + 2 Oxidized adrenal ferredoxin + H2O (R09516, EC 1.14.15.16). Catalysed by vitamin D3 24-hydroxylase: 100916072.
* Calcitriol => Calcitetrol. Calcitriol + 2 Reduced adrenal ferredoxin + 2 H+ + Oxygen <=> Calcitetrol + 2 Oxidized adrenal ferredoxin + H2O (R09515, EC 1.14.15.16). Catalysed by vitamin D3 24-hydroxylase: 100916072.

This pathway is Steroid biosynthesis - Sarcophilus harrisii (Tasmanian devil).
KEGG pathway shr00100
Class: Metabolism > Lipid metabolism

[Modules complete in this genome]
* Cholecalciferol biosynthesis (M00103)
* Cholesterol biosynthesis, FPP => cholesterol (M00101)
